Organism: Posidoniimonas corsicana. Proteins placed by automatic annotation (unreviewed entries).

Sub-pathway: protein N(6)-(lipoyl)lysine from octanoyl-[acyl-carrier-protein]
Step 2 of 2: lipoyl synthase (EC 2.8.1.8). Genes: lipA (KOR34_04300, A0A5C5VC37)
  [[Fe-S] cluster scaffold protein carrying a second [4Fe-4S](2+) cluster] + N(6)-octanoyl-L-lysyl-[protein] + 2 oxidized [2Fe-2S]-[ferredoxin] + 2 S-adenosyl-L-methionine + 4 H(+) = [[Fe-S] cluster scaffold protein] + N(6)-[(R)-dihydrolipoyl]-L-lysyl-[protein] + 4 Fe(3+) + 2 hydrogen sulfide + 2 5'-deoxyadenosine + 2 L-methionine + 2 reduced [2Fe-2S]-[ferredoxin] [RHEA:16585]

Pathway: protein lipoylation via endogenous pathway (protein modification) in Posidoniimonas corsicana.
